Disease: Extraoral Halitosis due to Methanethiol Oxidase Deficiency
Species: Mus musculus
Database: Rat Genome Database disease ontology annotations
Identifier: DOID:9009235
Synonyms: EHMTO; EXTRAORAL HALITOSIS WITH DIMETHYLSULFOXIDURIA; METHANETHIOL OXIDASE DEFICIENCY; MTO DEFICIENCY; SELENBP1-RELATED CONDITION
Parent terms: is a Halitosis
Evidence codes: ISO sequence orthology

Genes annotated directly (1):
- Selenbp1 (selenium binding protein 1): ISO from OMIM; ISO from ClinVar PMID:25741868
